4 hydroxyphenylacetate catabolism in Croceicoccus pelagius Ery9
Subsystem of EMBL GEMs Croceicoccus pelagius Ery9, a genome-scale metabolic model of Croceicoccus pelagius Ery9. It holds 6 reactions and 2 genes.
The model file names no subsystems; reactions are grouped by the subsystem or pathway that their identifiers have in BiGG, VMH, KEGG or MetaCyc, so a group may be only a fragment of its pathway.

1. 2hh24dd hydratase (2HH24DDH)
   H2O + 2-Hydroxyhepta-2-4-dienedioate => 4-Hydroxy-2-ketopimelate  (cytosol)
   Genes: WP_066762404.1

2. 4h2kpi Lyase (4H2KPILY), EC 4.1.2.52
   4-Hydroxy-2-ketopimelate => Pyruvate + Succinic semialdehyde  (cytosol)
   Genes: WP_066762406.1

3. 4 hydroxyphenylacetate 3 monooxygenase FADH2 (4HOXPACMOF), EC 1.14.14.9
   Flavin adenine dinucleotide reduced + O2 + 4-Hydroxyphenylacetate => Flavin adenine dinucleotide oxidized + H2O + 3-4-Dihydroxyphenylacetate  (cytosol)

4. 3 4 dihydroxyphenylacetate 2 3 dioxygenase (DHPDO), EC 1.13.11.15
   O2 + 3-4-Dihydroxyphenylacetate => H+ + 2-Hydroxy-5-carboxymethylmuconate-Semialdehyde  (cytosol)

5. 4 carboxy 2 hydroxymuconate 6 semialdehyde dehydrogenase (CMCMSAD), EC 1.2.1.60
   H2O + Nicotinamide adenine dinucleotide + 2-Hydroxy-5-carboxymethylmuconate-Semialdehyde => 2 H+ + Nicotinamide adenine dinucleotide - reduced + 5-Carboxymethyl-2-hydroxymuconate  (cytosol)

6. 5 carboxymethyl 2 hydroxymuconate delta isomerase (CMHMI), EC 5.3.3.10
   5-Carboxymethyl-2-hydroxymuconate => 5-Carboxy-2-oxohept-3-enedioate  (cytosol)

Genes: WP_066762404.1, WP_066762406.1